# RIG-I-like receptor signaling pathway - Cercocebus atys (sooty mangabey)
KEGG pathway caty04622
Organism: Cercocebus atys (sooty mangabey) (Eukaryotes > Animals > Mammals > Primates)
Projected from a reference pathway through KEGG orthologs, so not all of it need apply to this organism.
Class: Organismal Systems > Immune system

Specific families of pattern recognition receptors are responsible for detecting viral pathogens and generating innate immune responses. Non-self RNA appearing in a cell as a result of intracellular viral replication is recognized by a family of cytosolic RNA helicases termed RIG-I-like receptors (RLRs). The RLR proteins include RIG-I, MDA5, and LGP2 and are expressed in both immune and nonimmune cells. Upon recognition of viral nucleic acids, RLRs recruit specific intracellular adaptor proteins to initiate signaling pathways that lead to the synthesis of type I interferon and other inflammatory cytokines, which are important for eliminating viruses.

Interactions and regulation (reference wiring, genes placed by orthology):
  TRIM25 activates RIGI by ubiquitination.
  RIGI activates MAVS.
  MAVS binds TRAF3, TRADD, TRAF2 and TRAF6.
  TRADD binds TRAF3, TANK and the complex of FADD + RIPK1.
  TRAF3 binds TANK.
  TRAF2 activates MAP3K7.
  MAP3K7 indirectly activates NFKB1/RELA and MAPK11 group (MAPK11, MAPK12, MAPK13, MAPK14).
  NFKB1/RELA induces expression of IFNA8 group (IFNA8, IFNA2, 105591326 [IFNA], 105591330 [IFNA], 105591332 [IFNA], 105591336 [IFNA], 105591337 [IFNA], 105591338 [IFNA]), IFNB1, IFNW1, IFNE, IFNK, CXCL8, TNF, IL12A/IL12B and CXCL10.
  TRAF6 activates MAP3K1.
  MAP3K1 indirectly activates NFKB1/RELA, MAPK10/MAPK9/MAPK8 and MAPK11 group.
  CYLD inhibits RIGI.
  RNF125 inhibits RIGI by ubiquitination.
  ISG15 binds RIGI.
  The complex of ATG5 + ATG12 binds RIGI and MAVS.
  STING1 binds MAVS.
  SIKE1 inhibits IKBKE.
  DDX3X binds TBK1.
  PIN1 binds IRF3.
  IRF3 induces expression of IFNA8 group, IFNB1, IFNW1, IFNE and IFNK.
  ADAR inhibits RNA.
  DHX58 inhibits RIGI.
  DHX58 activates IFIH1.
  IFIH1 activates MAVS.
  TKFC inhibits IFIH1.
  RNF125 inhibits IFIH1 by ubiquitination.
  ZNFX1 activates MAVS.
  NLRX1 inhibits MAVS.
  OTUD5 inhibits TRAF3.
  The complex of TANK + AZI2 + TBKBP1 activates IKBKG.
  The complex of IKBKE + TBK1 + IKBKG activates IRF3 and IRF7 by phosphorylation.
  IRF7 induces expression of IFNA8 group, IFNB1, IFNW1, IFNE and IFNK.
  FADD activates the complex of CASP8 + CASP10.
  The complex of CASP8 + CASP10 indirectly activates the complex of CHUK + IKBKB + IKBKG.
  IKBKB phosphorylates NFKBIB/NFKBIA.
  NFKBIB/NFKBIA dissociates from NFKB1/RELA.

Genes:
  NFKB1 (105571369): nuclear factor NF-kappa-B p105 subunit isoform X1 [K02580]
  ZNFX1 (105572297): NFX1-type zinc finger-containing protein 1 isoform X1 [K27391]
  ISG15 (105572443): ubiquitin-like protein ISG15 isoform X1 [K12159]
  OTUD5 (105573119): OTU domain-containing protein 5 isoform X1 [K12655; EC 3.4.19.12]
  TNF (105573465): tumor necrosis factor [K03156]
  IKBKG (105573773): NF-kappa-B essential modulator isoform X1 [K07210]
  TANK (105576040): TRAF family member-associated NF-kappa-B activator isoform X1 [K12650]
  IFIH1 (105576049): interferon-induced helicase C domain-containing protein 1 isoform X1 [K12647; EC 5.6.2.6]
  IKBKE (105576636): LOW QUALITY PROTEIN: inhibitor of nuclear factor kappa-B kinase subunit epsilon [K07211; EC 2.7.11.10]
  MAPK10 (105576775): mitogen-activated protein kinase 10 isoform X1 [K04440; EC 2.7.11.24]
  CXCL10 (105576857): C-X-C motif chemokine 10 [K12671]
  IRF7 (105577208): interferon regulatory factor 7 isoform X1 [K09447]
  FADD (105577297): FAS-associated death domain protein [K02373]
  RELA (105577432): transcription factor p65 isoform X1 [K04735]
  TKFC (105577598): bifunctional ATP-dependent dihydroxyacetone kinase/FAD-AMP lyase (cyclizing) [K00863; EC 2.7.1.28, 2.7.1.29, 4.6.1.15]
  AZI2 (105578262): 5-azacytidine-induced protein 2 [K12651]
  TBKBP1 (105579512): TANK-binding kinase 1-binding protein 1 isoform X1 [K12652]
  DHX58 (105579660): probable ATP-dependent RNA helicase DHX58 [K12649; EC 5.6.2.6]
  CASP8 (105580035): caspase-8 [K04398; EC 3.4.22.61]
  CASP10 (105580202): caspase-10 [K04400; EC 3.4.22.63]
  TRAF2 (105580591): TNF receptor-associated factor 2 isoform X1 [K03173; EC 2.3.2.27]
  IL12B (105581574): interleukin-12 subunit beta [K05425]
  CHUK (105581830): inhibitor of nuclear factor kappa-B kinase subunit alpha isoform X1 [K04467; EC 2.7.11.10]
  MAVS (105582130): mitochondrial antiviral-signaling protein [K12648]
  NLRX1 (105582505): NLR family member X1 isoform X1 [K12653]
  TRIM25 (105583291): E3 ubiquitin/ISG15 ligase TRIM25 [K10652; EC 2.3.2.27]
  IFNW1 (105584001): interferon omega-1 [K05440]
  IFNB1 (105584002): interferon beta [K05415]
  TRAF6 (105586809): TNF receptor-associated factor 6 [K03175; EC 2.3.2.27]
  MAPK11 (105586882): mitogen-activated protein kinase 11 [K04441; EC 2.7.11.24]
  MAPK12 (105586884): mitogen-activated protein kinase 12 isoform X1 [K04441; EC 2.7.11.24]
  TRADD (105587262): tumor necrosis factor receptor type 1-associated DEATH domain protein isoform X1 [K03171]
  CYLD (105588862): ubiquitin carboxyl-terminal hydrolase CYLD isoform X1 [K08601; EC 3.4.19.12]
  ATG5 (105588916): autophagy protein 5 [K08339]
  MAP3K7 (105589048): mitogen-activated protein kinase kinase kinase 7 [K04427; EC 2.7.11.25]
  NFKBIA (105589068): NF-kappa-B inhibitor alpha [K04734]
  RIGI (105590097): probable ATP-dependent RNA helicase DDX58 isoform X1 [K12646; EC 5.6.2.6]
  MAPK9 (105590417): mitogen-activated protein kinase 9 isoform X1 [K04440; EC 2.7.11.24]
  ATG12 (105590662): ubiquitin-like protein ATG12 isoform X1 [K08336]
  IFNK (105591293): interferon kappa [K05441]
  IFNE (105591324): interferon epsilon [K05442]
  105591326: interferon alpha [K05414]
  IFNA8 (105591327): interferon alpha-8 [K05414]
  IFNA2 (105591328): interferon alpha-2 [K05414]
  105591330: interferon alpha [K05414]
  105591332: interferon alpha [K05414]
  105591336: interferon alpha [K05414]
  105591337: interferon alpha [K05414]
  105591338: interferon alpha [K05414]
  MAPK8 (105591436): mitogen-activated protein kinase 8 isoform X1 [K04440; EC 2.7.11.24]
  RNF125 (105592607): E3 ubiquitin-protein ligase RNF125 isoform X1 [K12170; EC 2.3.2.27]
  MAPK13 (105592690): mitogen-activated protein kinase 13 isoform X1 [K04441; EC 2.7.11.24]
  MAPK14 (105592727): mitogen-activated protein kinase 14 isoform X1 [K04441; EC 2.7.11.24]
  ADAR (105593498): double-stranded RNA-specific adenosine deaminase isoform X1 [K12968; EC 3.5.4.37]
  NFKBIB (105594400): NF-kappa-B inhibitor beta isoform X1 [K02581]
  IRF3 (105595300): interferon regulatory factor 3 isoform X1 [K05411]
  DDX3X (105595625): ATP-dependent RNA helicase DDX3X isoform X1 [K11594; EC 5.6.2.7]
  IKBKB (105595759): inhibitor of nuclear factor kappa-B kinase subunit beta isoform X1 [K07209; EC 2.7.11.10]
  CXCL8 (105596231): interleukin-8 [K10030]
  SIKE1 (105596343): suppressor of IKBKE 1 isoform X1 [K12656]
  RIPK1 (105596428): receptor-interacting serine/threonine-protein kinase 1 isoform X1 [K02861; EC 2.7.11.1]
  TRAF3 (105596732): TNF receptor-associated factor 3 isoform X1 [K03174]
  IL12A (105598171): interleukin-12 subunit alpha [K05406]
  MAP3K1 (105599635): mitogen-activated protein kinase kinase kinase 1 isoform X1 [K04416; EC 2.7.11.25]
  STING1 (105599864): stimulator of interferon genes protein isoform X1 [K12654]
  TBK1 (105600541): serine/threonine-protein kinase TBK1 isoform X1 [K05410; EC 2.7.11.10]
  PIN1 (105601426): peptidyl-prolyl cis-trans isomerase NIMA-interacting 1 [K09578; EC 5.2.1.8]

Compounds on the reference map, across all species:
RNA

Related pathways:
  MAPK signaling pathway; Ubiquitin mediated proteolysis; Apoptosis; JAK-STAT signaling pathway
